MapMan bin: Lipid metabolism > glycerolipid biosynthesis > phosphatidylethanolamine > mitochondrial phosphatidylserine decarboxylation pathway > phosphatidylserine decarboxylase
Species: Prasinoderma coloniale
Database: MapMan bin assignment (PLAZA 5.0)
Identifier: 5.2.4.3.3
Parent bin: Lipid metabolism > glycerolipid biosynthesis > phosphatidylethanolamine > mitochondrial phosphatidylserine decarboxylation pathway

Genes assigned to this bin (1):
- PRCOL_00002495
